One subsystem of EMBL GEMs Clostridium cellulovorans 743B, a genome-scale metabolic model of Clostridium cellulovorans 743B: 63 reactions and 3 genes.
The model file names no subsystems; reactions are grouped by the subsystem or pathway that their identifiers have in BiGG, VMH, KEGG or MetaCyc, so a group may be only a fragment of its pathway.

1. LalaDgluMdap (tripeptide) transport via diffusion (extracellular to periplasm)
   L-alanine-D-glutamate-meso-2,6-diaminoheptanedioate [extracellular space] <-> L-alanine-D-glutamate-meso-2,6-diaminoheptanedioate [periplasm]

2. LalaDgluMdapDala (pentapeptide) transport via diffusion (extracellular to periplasm)
   L-alanine-D-glutamate-meso-2,6-diaminoheptanedioate-D-alanine [extracellular space] <-> L-alanine-D-glutamate-meso-2,6-diaminoheptanedioate-D-alanine [periplasm]

3. Acetate transport via diffusion (extracellular to periplasm)
   Acetate [extracellular space] <-> Acetate [periplasm]
   Genes: WP_010075332.1

4. Adenine transport via diffusion (extracellular to periplasm)
   Adenine [extracellular space] <-> Adenine [periplasm]

5. Agmatine transport via diffusion (extracellular to periplasm)
   Agmatine [extracellular space] <-> Agmatine [periplasm]

6. GlcNAc-anhMurNAc transport via diffusion (extracellular to periplasm)
   N-Acetyl-D-glucosamine(anhydrous)N-Acetylmuramic acid [extracellular space] <-> N-Acetyl-D-glucosamine(anhydrous)N-Acetylmuramic acid [periplasm]

7. L-arginine transport via diffusion (extracellular to periplasm)
   L-Arginine [extracellular space] <-> L-Arginine [periplasm]

8. Arsenite transport via diffusion (extracellular to periplasm)
   Arsenite [extracellular space] <-> Arsenite [periplasm]

9. Butyrate transport via diffusion (extracellular to periplasm)
   Butyrate (n-C4:0) [extracellular space] <-> Butyrate (n-C4:0) [periplasm]
   Genes: WP_010075332.1

10. Calcium (Ca+2) transport via diffusion (extracellular to periplasm), EC 3.6.3.8
   Calcium [extracellular space] <-> Calcium [periplasm]
   Genes: WP_010075332.1

11. Cadmium (Cd+2) transport via diffusion (extracellular to periplasm)
   Cadmium [extracellular space] <-> Cadmium [periplasm]
   Genes: WP_010075332.1

12. Chitobiose transport via diffusion (extracellular to periplasm)
   N,N'-diacetylchitobiose [extracellular space] <-> N,N'-diacetylchitobiose [periplasm]

13. Chloride (Cl-1) transport via diffusion (extracellular to periplasm)
   Chloride [extracellular space] <-> Chloride [periplasm]
   Genes: WP_010075332.1

14. CO2 transport via diffusion (extracellular to periplasm)
   CO2 [extracellular space] <-> CO2 [periplasm]
   Genes: WP_010075332.1

15. Cobalt (Co+2) transport via diffusion (extracellular to periplasm)
   Co2+ [extracellular space] <-> Co2+ [periplasm]
   Genes: WP_010075332.1

16. Copper (Cu+2) transport via diffusion (extracellular to periplasm)
   Cu2+ [extracellular space] <-> Cu2+ [periplasm]
   Genes: WP_010075332.1

17. D-arabinose transport via diffusion (extracellular to periplasm)
   D Arabinose [extracellular space] <-> D Arabinose [periplasm]
   Genes: WP_010073204.1

18. Decanoate transport via diffusion (extracellular to periplasm)
   Decanoate (n-C10:0) [extracellular space] <-> Decanoate (n-C10:0) [periplasm]

19. Ethanol transport via diffusion (extracellular to periplasm)
   Ethanol [extracellular space] <-> Ethanol [periplasm]
   Genes: WP_010075332.1

20. Iron (II) transport via diffusion (extracellular to periplasm)
   Fe2+ [extracellular space] <-> Fe2+ [periplasm]
   Genes: WP_010075332.1

21. Iron (III) transport via diffusion (extracellular to periplasm)
   Fe3+ [extracellular space] <-> Fe3+ [periplasm]
   Genes: WP_010075332.1

22. Formate transport via diffusion (extracellular to periplasm)
   Formate [extracellular space] <-> Formate [periplasm]
   Genes: WP_010075332.1

23. D-fructuronate transport via diffusion (extracellular)
   D-Fructuronate [extracellular space] <-> D-Fructuronate [periplasm]

24. Glycero-3-phosphoethanolamine transport via diffusion (extracellular to periplasm)
   Sn-Glycero-3-phosphoethanolamine [extracellular space] <-> Sn-Glycero-3-phosphoethanolamine [periplasm]

25. Glycerophoglycerol transport via diffusion (extracellular to periplasm)
   Glycerophosphoglycerol [extracellular space] <-> Glycerophosphoglycerol [periplasm]

26. D-galacturonate transport via diffusion (extracellular to periplasm)
   D-Galacturonate [extracellular space] <-> D-Galacturonate [periplasm]
   Genes: WP_010075332.1

27. Glucose transport via diffusion (extracellular to periplasm)
   D-Glucose [extracellular space] <-> D-Glucose [periplasm]

28. D-glucuronat transport via diffusion (extracellular to periplasm)
   D-Glucuronate [extracellular space] <-> D-Glucuronate [periplasm]
   Genes: WP_010075332.1

29. Glycerol transport via diffusion (extracellular to periplasm)
   Glycerol [extracellular space] <-> Glycerol [periplasm]
   Genes: WP_010075332.1

30. H2O transport via diffusion (extracellular to periplasm)
   H2O [extracellular space] <-> H2O [periplasm]
   Genes: WP_010075332.1 or WP_010077319.1 (can also be spontaneous)

31. Hydrogen transport via diffusion (extracellular to periplasm)
   H2 [extracellular space] <-> H2 [periplasm]
   Genes: WP_010075332.1

32. Proton transport via diffusion (extracellular to periplasm)
   H+ [extracellular space] <-> H+ [periplasm]
   Genes: WP_010075332.1

33. Hexanoate transport via diffusion (extracellular to periplasm)
   Hexanoate (n-C6:0) [extracellular space] <-> Hexanoate (n-C6:0) [periplasm]

34. Hypoxanthine transport via diffusion (extracellular to periplasm)
   Hypoxanthine [extracellular space] <-> Hypoxanthine [periplasm]
   Genes: WP_010075332.1

35. L-isoleucine transport via diffusion (extracellular to periplasm)
   L-Isoleucine [extracellular space] <-> L-Isoleucine [periplasm]
   Genes: WP_010075332.1

36. Potassium transport via diffusion (extracellular to periplasm)
   Potassium [extracellular space] <-> Potassium [periplasm]
   Genes: WP_010075332.1

37. Lactose transport via diffusion (extracellular to periplasm)
   Lactose [extracellular space] <-> Lactose [periplasm]

38. L-leucine transport via diffusion (extracellular to periplasm)
   L-Leucine [extracellular space] <-> L-Leucine [periplasm]
   Genes: WP_010075332.1

39. L-lysine transport via diffusion (extracellular to periplasm)
   L-Lysine [extracellular space] <-> L-Lysine [periplasm]
   Genes: WP_010075332.1

40. Methanol transport via diffusion (extracellular to periplasm)
   Methanol [extracellular space] <-> Methanol [periplasm]
   Genes: WP_010075332.1

41. Magnesium (Mg+2) transport via diffusion (extracellular to periplasm)
   Magnesium [extracellular space] <-> Magnesium [periplasm]
   Genes: WP_010075332.1

42. Manganese (Mn+2) transport via diffusion (extracellular to periplasm)
   Mn2+ [extracellular space] <-> Mn2+ [periplasm]
   Genes: WP_010075332.1

43. Molybdate transport via diffusion (extracellular to periplasm)
   Molybdate [extracellular space] <-> Molybdate [periplasm]
   Genes: WP_010075332.1

44. Sodium transport via diffusion (extracellular to periplasm)
   Sodium [extracellular space] <-> Sodium [periplasm]
   Genes: WP_010075332.1

45. Ammonia transport via diffusion (extracellular to periplasm)
   Ammonium [extracellular space] <-> Ammonium [periplasm]
   Genes: WP_010075332.1 (can also be spontaneous)

46. Nickel transport via diffusion (extracellular to periplasm)
   Nickel [extracellular space] <-> Nickel [periplasm]
   Genes: WP_010075332.1

47. Nitrite transport via diffusion (extracellular to periplasm)
   Nitrite [extracellular space] <-> Nitrite [periplasm]
   Genes: WP_010075332.1

48. Nitrate transport via diffusion (extracellular to periplasm)
   Nitrate [extracellular space] <-> Nitrate [periplasm]
   Genes: WP_010075332.1

49. Octanoate transport via diffusion (extracellular to periplasm)
   Octanoate (n-C8:0) [extracellular space] <-> Octanoate (n-C8:0) [periplasm]

50. Ornithine transport via diffusion (extracellular to periplasm)
   Ornithine [extracellular space] <-> Ornithine [periplasm]

51. Phosphate transport via diffusion (extracellular to periplasm)
   Phosphate [extracellular space] <-> Phosphate [periplasm]
   Genes: WP_010075332.1

52. Propionate transport via diffusion
   Propionate (n-C3:0) [extracellular space] <-> Propionate (n-C3:0) [periplasm]
   Genes: WP_010075332.1

53. Putrescine transport via diffusion (extracellular to periplasm)
   Putrescine [extracellular space] <-> Putrescine [periplasm]

54. Pyruvate transport via diffusion (extracellular to periplasm)
   Pyruvate [extracellular space] <-> Pyruvate [periplasm]
   Genes: WP_010075332.1

55. Salicin transport transport via diffusion extracellular to periplasm
   Salicin [extracellular space] <-> Salicin [periplasm]
   Genes: WP_010073204.1

56. Sulfite transport via diffusion (extracellular to periplasm)
   Sulfite [extracellular space] <-> Sulfite [periplasm]
   Genes: WP_010075332.1

57. Sulfate transport via diffusion (extracellular to periplasm)
   Sulfate [extracellular space] <-> Sulfate [periplasm]
   Genes: WP_010075332.1

58. Sucrose transport transport via diffusion (extracellular to periplasm)
   Sucrose [extracellular space] <-> Sucrose [periplasm]

59. Taurine transport via diffusion (extracellular to periplasm)
   Taurine [extracellular space] <-> Taurine [periplasm]
   Genes: WP_010075332.1

60. Thiosulfate transport via diffusion (extracellular to periplasm)
   Thiosulfate [extracellular space] <-> Thiosulfate [periplasm]
   Genes: WP_010075332.1

61. L-valine transport via diffusion (extracellular to periplasm)
   L-Valine [extracellular space] <-> L-Valine [periplasm]
   Genes: WP_010075332.1

62. L-xylulose transport via diffusion (extracellular to periplasm)
   L-Xylulose [extracellular space] <-> L-Xylulose [periplasm]

63. Zinc (Zn+2) transport via diffusion (extracellular to periplasm)
   Zinc [extracellular space] <-> Zinc [periplasm]
   Genes: WP_010075332.1

Genes: WP_010075332.1, WP_010073204.1, WP_010077319.1

Subsystem: Transport, Outer Membrane Porin